# Solute transport > primary active transport > ABC-type transporter superfamily > ABC group-1 transporter activities > ABC1 subfamily-C transporter *(ABCC1/2/++)

Organism: Solanum tuberosum
Source: MapMan bin assignment (Mercator4 v7, UniTato)

Genes assigned to this bin (21):
- Soltu.DM.11G019180
- Soltu.DM.03G023060
- Soltu.DM.08G001460
- Soltu.DM.10G008520
- Soltu.DM.05G010750
- Soltu.DM.03G023020
- Soltu.DM.01G023300
- Soltu.DM.09G023380
- Soltu.DM.10G010320
- Soltu.DM.11G019960
- Soltu.DM.05G010770
- Soltu.DM.09G018860
- Soltu.DM.11G019920
- Soltu.DM.12G015050
- Soltu.DM.07G027020
- Soltu.DM.03G031760
- Soltu.DM.08G028620
- Soltu.DM.11G019940
- Soltu.DM.12G009660
- Soltu.DM.11G019950
- Soltu.DM.06G013580

Identifier: 24.1.3.1.2
Parent bin: Solute transport > primary active transport > ABC-type transporter superfamily > ABC group-1 transporter activities
